Organism: Cucumis sativus
Source: MapMan bin assignment (MapMan store resource 536)

Genes assigned to this bin (2):
- csav3_3g010440
- csav3_6g006710

MapMan bin: Photosynthesis > calvin cycle > ribulose-1,5-bisphosphat carboxylase/oxygenase (RuBisCo) activity > RuBisCo assembly > auxiliary co-chaperone (CPN10)
Identifier: 1.2.1.2.3
Parent bin: Photosynthesis > calvin cycle > ribulose-1,5-bisphosphat carboxylase/oxygenase (RuBisCo) activity > RuBisCo assembly
